7,8-dihydroneopterin triphosphate biosynthesis in Flavobacterium seoulense

Class: Cofactor biosynthesis. Proteins placed by automatic annotation (unreviewed entries).

Sub-pathway: 7,8-dihydroneopterin triphosphate from GTP
Step 1 of 1: GTP cyclohydrolase I (EC 3.5.4.16). Genes: folE (FEM21_09090, A0A066WZB1)
  GTP + H2O = 7,8-dihydroneopterin 3'-triphosphate + formate + H(+) [RHEA:17473]
